Organism: Desulfotignum phosphitoxidans DSM 13687. Proteins placed by automatic annotation (unreviewed entries).

Member: beta-ketoacyl-[acyl-carrier-protein] synthase III (EC 2.3.1.180). Genes: fabH (Dpo_5c03400, S0FWG8)
  malonyl-[ACP] + acetyl-CoA + H(+) = 3-oxobutanoyl-[ACP] + CO2 + CoA [RHEA:12080]
Member: 3-oxoacyl-[acyl-carrier-protein] reductase (EC 1.1.1.100). Genes: fabG (Dpo_1c05010, S0G387)
  a (3R)-hydroxyacyl-[ACP] + NADP(+) = a 3-oxoacyl-[ACP] + NADPH + H(+) [RHEA:17397]
Other members. Genes: fabB (Dpo_3c00550, S0FXW7), acpP (Dpo_7c01520, S0G4A0)

Pathway: fatty acid biosynthesis (lipid metabolism) in Desulfotignum phosphitoxidans DSM 13687.
